L-methionine biosynthesis via de novo pathway in Pseudoselenomonas ruminis

Class: Amino-acid biosynthesis. Proteins placed by automatic annotation (unreviewed entries).

Sub-pathway: L-homoserine from L-aspartate
Step 1 of 3: aspartate kinase (EC 2.7.2.4). Genes: FZ040_00955 (A0A5D6WCU2)
  L-aspartate + ATP = 4-phospho-L-aspartate + ADP [RHEA:23776]
Step 2 of 3: aspartate-semialdehyde dehydrogenase (EC 1.2.1.11). Genes: asd (FZ040_01390, A0A5D6WDX7)
  L-aspartate 4-semialdehyde + phosphate + NADP(+) = 4-phospho-L-aspartate + NADPH + H(+) [RHEA:24284]
Step 3 of 3: homoserine dehydrogenase (EC 1.1.1.3). Genes: FZ040_02465 (A0A5D6WD68)
  L-homoserine + NADP(+) = L-aspartate 4-semialdehyde + NADPH + H(+) [RHEA:15761]

Sub-pathway: L-methionine from L-homocysteine (MetH route)
Step 1 of 1: methionine synthase (EC 2.1.1.13). Genes: FZ040_08685 (A0A5D6W1F1)
  (6S)-5-methyl-5,6,7,8-tetrahydrofolate + L-homocysteine = (6S)-5,6,7,8-tetrahydrofolate + L-methionine [RHEA:11172]

Sub-pathway: O-acetyl-L-homoserine from L-homoserine
Step 1 of 1: homoserine O-acetyltransferase (EC 2.3.1.31). Genes: metA (FZ040_04195, A0A5D6W812)
  L-homoserine + acetyl-CoA = O-acetyl-L-homoserine + CoA [RHEA:13701]
